sphingolipid biosynthesis (plants)

Organism: Zea mays CML103
Source: MaizeGDB_E2P2_CML103 E2P2 pathway table (computationally predicted pathway/genome database)

Reaction steps:
1. H+ + L-serine + palmitoyl-CoA => CO2 + 3-dehydrosphinganine + coenzyme A (EC 2.3.1.50; SERINE-C-PALMITOYLTRANSFERASE-RXN)
   enzyme: serine C-palmitoyltransferase, encoded by Zm00021ab011070, Zm00021ab085250, Zm00021ab090220, Zm00021ab099990, Zm00021ab108920, Zm00021ab113460, Zm00021ab135490, Zm00021ab169460, Zm00021ab170500, Zm00021ab171220, Zm00021ab172350, Zm00021ab172360, Zm00021ab184820, Zm00021ab185950, Zm00021ab204040, Zm00021ab338480, Zm00021ab370040, Zm00021ab399410, Zm00021ab404840
2. 3-dehydrosphinganine + NADPH + H+ => sphinganine + NADP+ (EC 1.1.1.102; 3-DEHYDROSPHINGANINE-REDUCTASE-RXN)
   enzyme: 3-dehydrosphinganine reductase, encoded by Zm00021ab190870
3. sphinganine + an acyl-CoA => a dihydroceramide + coenzyme A + H+ (EC 2.3.1.24; RXN-7792)
   no enzyme is linked to this step in the database
4. a dihydroceramide + a sterol 3-glucoside => a β-D-glucosyl-N-acylsphinganine + a sterol (EC 2.4.1; RXN-7801)
   no enzyme is linked to this step in the database
5. UDP-α-D-glucose + a dihydroceramide => a β-D-glucosyl-N-acylsphinganine + UDP + H+ (EC 2.4.1.80; RXN-7793)
   enzyme: ceramide glucosyltransferase, encoded by Zm00021ab267060, Zm00021ab371490
   follows step 3
6. a β-D-glucosyl-N-acylsphinganine + dioxygen + 2 ferrocytochrome b5 + 2 H+ => a β-D-glucosyl-N-acylsphingosine + 2 ferricytochrome b5 + 2 H2O (EC 1.14.19.17; RXN-11341)
   enzyme: sphingolipid 4-desaturase, encoded by Zm00021ab076170
   follows step 4
7. a dihydroceramide + dioxygen + 2 ferrocytochrome b5 + 2 H+ => a (C18)-phytoceramide + H2O + 2 ferricytochrome b5 (EC 1.14.18.5; RXN-14250)
   no enzyme is linked to this step in the database
   follows step 3
8. a (C18)-phytoceramide + dioxygen + 2 ferrocytochrome b5 + 2 H+ => an (8E)-4-hydroxysphing-8-enine ceramide + 2 ferricytochrome b5 + 2 H2O (EC 1.14.19.29; RXN-7798)
   enzyme: sphingolipid 8-(E/Z)-desaturase, encoded by Zm00021ab098530, Zm00021ab315280
9. a dihydroceramide + ATP => a dihydroceramide 1-phosphate + ADP + H+ (EC 2.7.1.138; RXN-7799)
   enzyme: ceramide kinase, encoded by Zm00021ab188860
   follows step 3
10. a dihydroceramide + dioxygen + 2 ferrocytochrome b5 + 2 H+ => a (2'R)-2'-hydroxydihydroceramide + 2 ferricytochrome b5 + H2O (EC 1.14.18.7; RXN-7796)
   enzyme: dihydroceramide fatty acyl 2-hydroxylase, encoded by Zm00021ab033010, Zm00021ab060000
   follows step 3
11. a 1-phosphatidyl-1D-myo-inositol + a dihydroceramide => an inositol phosphodihydroceramide + a 1,2-diacyl-sn-glycerol (EC 2.7.1; RXN-7795)
   no enzyme is linked to this step in the database
   follows step 3
12. sphinganine + ATP => H+ + sphinganine 1-phosphate + ADP (EC 2.7.1.91; SPHINGANINE-KINASE-RXN)
   enzyme: sphingosine kinase, encoded by Zm00021ab013230, Zm00021ab043790, Zm00021ab107450, Zm00021ab107460, Zm00021ab174930, Zm00021ab324240, Zm00021ab329910, Zm00021ab355950, Zm00021ab435400
   follows step 2
13. sphinganine + dioxygen + 2 ferrocytochrome b5 + 2 H+ => phytosphingosine + H2O + 2 ferricytochrome b5 (EC 1.14.18.5; RXN3O-1380)
   enzyme: sphingolipid C4-monooxygenase, encoded by Zm00021ab110240, Zm00021ab159830, Zm00021ab171880, Zm00021ab193860, Zm00021ab196950, Zm00021ab204480, Zm00021ab258090, Zm00021ab283910, Zm00021ab296740, Zm00021ab307070, Zm00021ab365850, Zm00021ab378360
   follows step 2

Genes (49): Zm00021ab011070, Zm00021ab085250, Zm00021ab090220, Zm00021ab099990, Zm00021ab108920, Zm00021ab113460, Zm00021ab135490, Zm00021ab169460, Zm00021ab170500, Zm00021ab171220, Zm00021ab172350, Zm00021ab172360, Zm00021ab184820, Zm00021ab185950, Zm00021ab204040, Zm00021ab338480, Zm00021ab370040, Zm00021ab399410, Zm00021ab404840, Zm00021ab190870, Zm00021ab267060, Zm00021ab371490, Zm00021ab076170, Zm00021ab098530, Zm00021ab315280, Zm00021ab188860, Zm00021ab033010, Zm00021ab060000, Zm00021ab013230, Zm00021ab043790, Zm00021ab107450, Zm00021ab107460, Zm00021ab174930, Zm00021ab324240, Zm00021ab329910, Zm00021ab355950, Zm00021ab435400, Zm00021ab110240, Zm00021ab159830, Zm00021ab171880, Zm00021ab193860, Zm00021ab196950, Zm00021ab204480, Zm00021ab258090, Zm00021ab283910, Zm00021ab296740, Zm00021ab307070, Zm00021ab365850, Zm00021ab378360

Identifier: PWY-5129
Synonyms: ceramide biosynthesis (plants)
Pathway class: Sphingolipid Biosynthesis
Evidence in the reference record: computational

Summary (from the reference record of this pathway):
General Background Sphingolipids are ubiquitous components of eukaryotic cells. They are composed of a long-chain base (amino alcohol), an amide linked fatty acyl chain, and a polar head. The predominant long-chain bases in plants are C18 amino alcohols, with sphinganine, 4-hydroxysphinganine, and 4-hydroxy-8-sphingenine being the prevalent long-chain bases. Whilst, the prevalent long-chain bases of many mammalian sphingolipids, sphingosine (4-sphingenine), is found only in trace amounts in plants. The predominant fatty acyl chains in plants are alpha-hydroxy fatty acids, with saturated C22 to C26 hydroxy fatty acyl chains, especially 2-hydroxylignoceric acid, are the most common ones. Ceramide (without a polar head group), glucosylceramide, and derivatives of inositolphosphorylceramide are the predominant plant sphingolipids. Sphingomyelin, which has phosphocholine as the polar head group and is the major phosphosphingolipid in animals, has not been detected in plants. On the other hand, yeast contains exclusively inositolphosphorylceramides. Species- and tissue-specific diversity of the long-chain base and fatty acyl chain exists in plant glucosylceramides. In general, seed glucosylceramides are enriched with dihydroxy long-chain bases and C16 to C20 saturated hydroxy fatty acids. In contrast, leaves are enriched with trihydroxy long-chain bases and very long-chain (C20 to C26) saturated and monoenoic hydroxy fatty acids. Monoenoic hydroxyl fatty acids are predominantly found in glucosylceramides from cold hardy crops and Arabidopsis. It is estimated that sphingolipids account for up to 10% of total lipids in plants. Glucosylceramide is the major sphingolipid. It is a significant lipid component of the plant cell plasma and tonoplast. While our knowledge of sphingolipid functions are mainly learned from studies in mammals and yeast, plant sphingolipids are thought to serve as membrane structural components and signal molecules. About This Pathway Two mechanisms were shown for ceramide formation via condensation of a fatty acyl group with the amino group of a long chain base. One utilizes acyl-CoAs and is catalyzed by sphinganine N-acyltransferase, the other uses free fatty acids by ceramide synthase. The sphinganine N-acyltransferase route is most likely the major route in plants. The relative activity of sphinganine N-acyltransferase using acyl-CoA of varying chain length from 16 to 24 carbons parallel the distribution of fatty acyl chains in glucosylceramides from different plant sources. It suggests that sphinganine N-acyltransferase plays a key role in determining the respective acyl chain composition of naturally occurring plant glucosylceramides. Although hydroxylation of the long chain base can occur with free sphinganine, hydroxylation and desaturation of long chain bases, as well as alpha-hydroxylation of fatty acyl chains, occur primarily after the formation of ceramides.
